Clusters of the STRING functional association network
Organism: Alloalcanivorax xenomutans

Mixed, incl. Protein secretion by the type II secretion system, and Bacterial secretion system: P40_02980, P40_03195, P40_08035, P40_08435, P40_10650, P40_10655, P40_10660, P40_10665, P40_10670, P40_10675, P40_10680, P40_10685, P40_10690, P40_10695, P40_10700, P40_12300, P40_16180, P40_16185, P40_16195, P40_16200, P40_16690, P40_18060, P40_18065
Protein secretion by the type II secretion system, and Bacterial type II/III secretion system short domain: P40_02980, P40_10650, P40_10655, P40_10660, P40_10665, P40_10670, P40_10675, P40_10680, P40_10685, P40_10690, P40_12300, P40_18060, P40_18065
Protein secretion by the type II secretion system: P40_10665, P40_10670, P40_10675, P40_10680, P40_10685, P40_10690
Mixed, incl. Rhomboid family, and N-terminal protein amino acid acetylation: P40_03195, P40_08035, P40_08435, P40_16180, P40_16185, P40_16195, P40_16200, P40_16690
Mixed, incl. Pilus organization, and Type IV pilus-dependent motility: P40_00440, P40_00445, P40_00655, P40_12730, P40_12735, P40_12740, P40_13160, P40_16360, P40_16365, P40_16370, P40_16375, P40_17870, P40_17875, P40_17880, P40_17885, P40_17890, P40_17895, P40_19320, P40_19325, P40_19330, P40_19335, P40_19340
Pilus assembly, and AMIN domain: P40_00655, P40_12730, P40_12735, P40_12740, P40_13160, P40_17870, P40_17875, P40_17880, P40_17885, P40_17890, P40_17895, P40_19320, P40_19325, P40_19330, P40_19335, P40_19340
Pilus assembly, and AMIN domain: P40_00655, P40_12730, P40_12735, P40_12740, P40_13160, P40_19320, P40_19325, P40_19330, P40_19335, P40_19340
Type IV pilus, and Type IV pilus assembly: P40_19320, P40_19325, P40_19330, P40_19335, P40_19340
Pilus assembly: P40_17870, P40_17875, P40_17880, P40_17885, P40_17890
Mixed, incl. Type IV pilus-dependent motility, and Type II secretion system (T2SS), protein E, N-terminal domain: P40_00440, P40_00445, P40_16360, P40_16365, P40_16370, P40_16375
Mixed, incl. Anion channel activity, and DNA-binding transcription activator activity: P40_16405, P40_18425, P40_18430, P40_18435, P40_19440, P40_19445, P40_19460, P40_19465
Mixed, incl. Cyclopropane-fatty-acyl-phospholipid synthase activity, and Response to UV: P40_00525, P40_00535, P40_00540, P40_00545, P40_00550, P40_00555, P40_00560, P40_00565, P40_00570, P40_00575, P40_00580, P40_19770
Mixed, incl. Nodulation protein S (NodS), and Glutathione biosynthetic process: P40_00555, P40_00560, P40_00565, P40_00570, P40_00575, P40_00580
Mixed, incl. Response to UV, and Cyclopropane-fatty-acyl-phospholipid synthase activity: P40_00525, P40_00535, P40_00540, P40_00545, P40_00550
Mostly uncharacterized, incl. GMC oxidoreductase, and Positive regulation of RNA biosynthetic process: P40_00190, P40_00195, P40_00200, P40_00205, P40_01315, P40_01325, P40_01330, P40_02905, P40_02910, P40_02915, P40_02920, P40_07035, P40_07050, P40_07055, P40_07060, P40_11895, P40_11900, P40_13995, P40_14000, P40_14005, P40_14010, P40_14015, P40_19665, P40_19670
Mostly uncharacterized, incl. GMC oxidoreductase, and Diol catabolic process: P40_00190, P40_00195, P40_00200, P40_00205, P40_01315, P40_01325, P40_01330, P40_11895, P40_11900, P40_13995, P40_14000, P40_14005, P40_14010, P40_14015, P40_19665, P40_19670
Mixed, incl. GMC oxidoreductase, and Diol catabolic process: P40_00190, P40_00195, P40_00200, P40_00205, P40_01315, P40_01325, P40_01330, P40_11895, P40_11900, P40_19665, P40_19670
Mixed, incl. Diol catabolic process, and Alanine racemase, N-terminal domain: P40_00190, P40_00195, P40_00200, P40_00205, P40_19665, P40_19670
Mixed, incl. DNA-binding transcription repressor activity, and Hydrolase activity, hydrolyzing O-glycosyl compounds: P40_13995, P40_14000, P40_14005, P40_14010, P40_14015
Mixed, incl. Valine catabolic process, and D-amino acid catabolic process: P40_02905, P40_02910, P40_02915, P40_02920, P40_07035, P40_07050, P40_07055, P40_07060
Mostly uncharacterized, incl. Tellurite resistance protein TerB, and Glucan metabolic process: P40_05300, P40_05305, P40_05315, P40_05320, P40_05325, P40_05330, P40_11965, P40_12925, P40_12930, P40_14395, P40_16540
Mixed, incl. Glucan metabolic process, and Lipopolysaccharide biosynthesis: P40_05300, P40_05305, P40_05315, P40_05320, P40_16540
Signal transduction: P40_00315, P40_00320, P40_00325, P40_00330, P40_00335, P40_00340, P40_00345, P40_00350, P40_01800, P40_02330, P40_03255, P40_03820, P40_04165, P40_04250, P40_04255, P40_04800, P40_05745, P40_06850, P40_07160, P40_07700, P40_07705, P40_07710, P40_08445, P40_10625, P40_10630, P40_10635, P40_10640, P40_10645, P40_11840, P40_12715, P40_13715, P40_14125, P40_14130, P40_14320, P40_14505, P40_15315, P40_15320, P40_15520, P40_15915, P40_15920, P40_15925, P40_15930, P40_15935, P40_15940, P40_15945, P40_15950, P40_17020, P40_19975, P40_20080, P40_20085, P40_21305
Phosphorelay signal transduction system: P40_03255, P40_04165, P40_04250, P40_04255, P40_04800, P40_05745, P40_06850, P40_07160, P40_07700, P40_07705, P40_07710, P40_08445, P40_10625, P40_10635, P40_10645, P40_11840, P40_12715, P40_13715, P40_14125, P40_14130, P40_14505, P40_15315, P40_15320, P40_15520, P40_15940, P40_17020, P40_20080, P40_20085, P40_21305
Diguanylate cyclase, and His Kinase A (phosphoacceptor) domain: P40_03255, P40_04165, P40_04250, P40_04255, P40_04800, P40_05745, P40_06850, P40_07160, P40_08445, P40_10625, P40_10635, P40_10645, P40_11840, P40_12715, P40_13715, P40_14505, P40_15315, P40_15320, P40_15520, P40_15940, P40_17020, P40_21305
ATP synthesis: P40_21535, P40_21540, P40_21545, P40_21550, P40_21555, P40_21560, P40_21565, P40_21570
Protein histidine kinase activity, and Diguanylate cyclase: P40_03255, P40_04165, P40_04255, P40_04800, P40_05745, P40_07160, P40_08445, P40_10625, P40_10635, P40_10645, P40_11840, P40_13715, P40_14505, P40_15520, P40_15940, P40_17020, P40_21305
PAS domain, and 7TMR-DISM extracellular 2: P40_03255, P40_04165, P40_04800, P40_05745, P40_07160, P40_10625, P40_10645, P40_13715, P40_15940, P40_17020, P40_21305
Mixed, incl. Putative diguanylate phosphodiesterase, and 7TMR-DISM extracellular 2: P40_03255, P40_04165, P40_07160, P40_13715, P40_15940
Mixed, incl. PilZ domain, and 7TMR-DISM extracellular 2: P40_04800, P40_05745, P40_10625, P40_10645, P40_17020
Taxis, and Methyltransferase, chemotaxis proteins: P40_00315, P40_00320, P40_00325, P40_00330, P40_00335, P40_00340, P40_00345, P40_00350, P40_02330, P40_03820, P40_10630, P40_10640, P40_14320, P40_15915, P40_15920, P40_15925, P40_15930, P40_15935, P40_15945, P40_15950, P40_19975
Bacterial chemotaxis: P40_03820, P40_10630, P40_10640, P40_14320, P40_15915, P40_15920, P40_15925, P40_15930, P40_15935, P40_15945, P40_15950
Bacterial chemotaxis: P40_15915, P40_15920, P40_15925, P40_15930, P40_15950
Taxis: P40_00315, P40_00320, P40_00325, P40_00330, P40_00335
Flagellar assembly: P40_12290, P40_12485, P40_12540, fliA, P40_15900, P40_15905, P40_15910, motB, P40_15965, P40_15970, P40_15975, P40_15995, P40_16000, P40_16005, P40_16025, P40_16030, fliG, P40_16040, P40_16045, P40_16050, P40_16060, fliM, P40_16070, P40_16075, fliP, P40_16085, P40_16090, P40_16095, P40_16100, P40_16105, P40_16110, flgH, flgG, flgF, flgE, flgD, flgC, P40_16145, P40_16150, P40_16155, P40_16160
Flagellar assembly: fliA, P40_15900, P40_15905, P40_15910, P40_15995, P40_16000, P40_16005, P40_16025, P40_16030, fliG, P40_16040, P40_16045, P40_16050, P40_16060, fliM, P40_16070, P40_16075, fliP, P40_16085, P40_16090, P40_16095, P40_16100, P40_16105, P40_16110, flgH, flgG, flgF, flgE, flgD, flgC, P40_16145, P40_16150, P40_16155, P40_16160
Bacterial-type flagellum basal body, and Bacterial-type flagellum organization: P40_15910, P40_16025, P40_16030, fliG, P40_16040, P40_16045, P40_16050, P40_16060, fliM, P40_16070, P40_16075, fliP, P40_16085, P40_16090, P40_16105, P40_16110, flgH, flgG, flgF, flgE, flgD, flgC, P40_16145
Bacterial-type flagellum basal body: P40_15910, P40_16025, P40_16030, fliG, P40_16045, fliM, P40_16070, fliP, P40_16085, P40_16090, P40_16110, flgH, flgG, flgE, flgD, flgC, P40_16145
Cytoskeletal motor activity: P40_16030, fliG, P40_16045, fliM, P40_16070
Bacterial-type flagellum basal body, rod, and Flagellar basal body rod FlgEFG protein C-terminal: P40_16110, flgH, flgG, flgE, flgD, flgC, P40_16145
